beta-Alanine metabolism - Acidithiobacillus sulfuriphilus
KEGG pathway asuu00410
Organism: Acidithiobacillus sulfuriphilus (Prokaryotes > Bacteria > other Pseudomonadota > Acidithiobacillus)
Genes are placed on KEGG's reference pathway by orthology. The organism may not use every step.
Only part of this genome's gene assignments is listed here.
Class: Metabolism > Metabolism of other amino acids

Reactions
beta-Alanine => Pantothenate. ATP + (R)-Pantoate + beta-Alanine <=> AMP + Diphosphate + Pantothenate (R02473, EC 6.3.2.1). Catalysed by pantoate--beta-alanine ligase: panC (EC580_005145).
